A KEGG organism pathway
Organism: Halomonas kashgarensis (Prokaryotes > Bacteria > other Gammaproteobacteria > Halomonas)
Genes are placed on KEGG's reference pathway by orthology. The organism may not use every step.
Only part of this genome's gene assignments is listed here.

## Reactions
* Glycerone phosphate => D-Glyceraldehyde 3-phosphate. D-Glyceraldehyde 3-phosphate <=> Glycerone phosphate (R01015, EC 5.3.1.1). Catalysed by triosephosphate isomerase (TIM): tpiA (R5M92_13160).

Name of this pathway: Inositol phosphate metabolism - Halomonas kashgarensis
KEGG pathway hka00562
Class: Metabolism > Carbohydrate metabolism
